N(7)-methylguanine-tRNA biosynthesis in Halobacillus halophilus DSM 2266

Class: tRNA modification. Proteins placed by automatic annotation (unreviewed entries).

Member: tRNA (guanine(46)-N(7))-methyltransferase (EC 2.1.1.33). Genes: trmB (HBHAL_3828, I0JPV2)
  guanosine(46) in tRNA + S-adenosyl-L-methionine = N(7)-methylguanosine(46) in tRNA + S-adenosyl-L-homocysteine [RHEA:42708]
